AGORA2 Bacillus megaterium NCT 2: Propanoate metabolism
Organism: Bacillus megaterium NCT 2
7 reactions and 13 genes.

1. Acetoacetyl Coenzyme A:Acetate Coa-Transferase, EC 6.2.1.16
   Acetoacetate + ATP + CoA -> Acetoacetyl-CoA + AMP + Diphosphate  (cytosol)
   Genes: (OEA_RS15715 or OEA_RS03260 or OEA_RS16315 or OEA_RS04205 or OEA_RS13645 or OEA_RS15295 or OEA_RS25050) and unknown gene
   Rhea 16120; KEGG R01357; MetaNetX MNXR95136

2. 2-Methylisocitrate Dehydratase, EC 4.2.1.99
   (Z)-but-2-ene-1,2,3-tricarboxylate + H2O <-> (2S,3R)-3-hydroxybutane-1,2,3-tricarboxylate  (cytosol)
   Genes: OEA_RS14975
   MetaNetX MNXR3548

3. Methylmalonyl-CoA mutase, EC 5.4.99.2
   Succinyl-CoA <-> (R)-methylmalonyl-CoA(5-)  (cytosol)
   Genes: OEA_RS01945
   MetaNetX MNXR3604

4. methylmalonyl-CoA epimerase, EC 5.1.99.1
   (R)-methylmalonyl-CoA(5-) <-> (S)-methylmalonyl-CoA(5-)  (cytosol)
   Genes: OEA_RS05730
   MetaNetX MNXR83385

5. Acetate Coenzyme A Ligase (ADP-Forming), EC 6.2.1.13
   ATP + CoA + Propionate -> ADP + phosphate + Propanoyl-CoA  (cytosol)
   Genes: OEA_RS03825 and unknown gene
   MetaNetX MNXR95221

6. Phosphate acetyltransferase, EC 2.3.1.8
   phosphate + Propanoyl-CoA -> CoA + Propanoyl phosphate  (cytosol)
   Genes: OEA_RS01835
   MetaNetX MNXR4501

7. Propionate kinase, EC 2.7.2.1
   ADP + Propanoyl phosphate <-> ATP + Propionate  (cytosol)
   Genes: OEA_RS03915
   MetaNetX MNXR4375

Genes: OEA_RS15715, OEA_RS03260, OEA_RS16315, OEA_RS04205, OEA_RS13645, OEA_RS15295, OEA_RS25050, OEA_RS03825, OEA_RS14975, OEA_RS05730, OEA_RS01945, OEA_RS03915, OEA_RS01835